A KEGG organism pathway
Organism: Lactobacillus mulieris (Prokaryotes > Bacteria > Bacilli > Lactobacillus)
The steps and any description are KEGG's general ones. This genome's genes are matched to them by orthology.
Only part of this genome's gene assignments is listed here.

## Interactions and regulation (reference wiring, genes placed by orthology)
PUW59_03085 [iscS]/PUW59_03240 [iscS] activates thiI.

## Genes
mnmA (PUW59_03250): tRNA 2-thiouridine(34) synthase MnmA [K00566; EC 2.8.1.13]
thiI (PUW59_03090): tRNA 4-thiouridine(8) synthase ThiI [K03151; EC 2.8.1.4]
PUW59_03085: cysteine desulfurase family protein [K04487; EC 2.8.1.7]
PUW59_03240: cysteine desulfurase family protein [K04487; EC 2.8.1.7]

The pathway described above: Sulfur relay system - Lactobacillus mulieris
KEGG pathway lmul04122
Class: Genetic Information Processing > Folding, sorting and degradation

Ubiquitin and ubiquitin-like proteins (Ubls) are signalling messengers that control many cellular functions, such as cell proliferation, apoptosis, and DNA repair. It is suggested that Ub-protein modification evolved from prokaryotic sulfurtransfer systems. Molybdenum cofactor (Moco) and thiamin are sulfur-containing cofactors whose biosynthesis includes a key sulfur transfer step that uses unique sulfur carrier proteins, MoaD and ThiS. Ubiquitin, MoaD, and ThiS are all structurally related proteins whose C-termini are activated through adenylation by homologous E1-like enzymes. s2T biosynthesis may share similar chemistry with Moco and thiamin synthesis. In Saccharomyces cerevisiae, Urm1 and Uba4 function as part of a ubl protein conjugation system, though they have sequence homology to bacterial sulfur-transfer enzymes and the ability to function in sulfur transfer.
